Organism: Setaria viridis
Source: MapMan bin assignment (PLAZA 5.0)

Class-CCD1 cleavage dioxygenase (1):
LOC117848941

Class-CCD4 cleavage dioxygenase (1):
- LOC117834674 (9-cis-epoxycarotenoid dioxygenase NCED1, chloroplastic)

Zaxinone synthase (1):
LOC117845253

MapMan bin: Secondary metabolism > terpenoids > carotenoid biosynthesis > apocarotenoids
Identifier: 9.1.6.3
Parent bin: Secondary metabolism > terpenoids > carotenoid biosynthesis
Child terms with annotated genes: Secondary metabolism > terpenoids > carotenoid biosynthesis > apocarotenoids > class-CCD1 carotenoid cleavage dioxygenase (1); Secondary metabolism > terpenoids > carotenoid biosynthesis > apocarotenoids > class-CCD4 carotenoid cleavage dioxygenase (1); Secondary metabolism > terpenoids > carotenoid biosynthesis > apocarotenoids > zaxinone synthase (ZAS) (1)
